# Photosynthesis > photophosphorylation > photosystem II > assembly > chaperone-like assembly factor (SCO2/CYO1)

Organism: Quercus lobata
Source: MapMan bin assignment (PLAZA 5.0)

Genes assigned to this bin (1):
- SCO2 (protein disulfide isomerase)

Identifier: 1.1.1.3.16
Parent bin: Photosynthesis > photophosphorylation > photosystem II > assembly
